Type IVB secretion/DNA transfer system in Polyangium aurulentum SDU3-1

Genome GCF_005144635.2 (Myxococcota); 1 of 7 orthologous groups present.

- DotG, Type IVB secretion/DNA transfer system protein DotG/IcmE, contains pentapeptide repeats (COG1357): E8A73_RS03415 (WP_235879913.1, 336 aa), E8A73_RS04100 (WP_136920993.1, 887 aa), E8A73_RS04105 (WP_136920992.1, 348 aa), E8A73_RS06530 (WP_169508378.1, 1366 aa), E8A73_RS08515 (WP_248913903.1, 884 aa), E8A73_RS08605 (WP_136923942.1, 347 aa), E8A73_RS08610 (WP_136923941.1, 895 aa), E8A73_RS12615 (WP_136925429.1, 1709 aa), E8A73_RS14560 (WP_136921514.1, 178 aa), E8A73_RS18030 (WP_136920274.1, 567 aa), E8A73_RS27860 (WP_136917557.1, 559 aa), E8A73_RS27865 (WP_136917558.1, 810 aa), E8A73_RS30335 (WP_136918010.1, 127 aa), E8A73_RS33445 (WP_169507721.1, 1527 aa), E8A73_RS36020 (WP_136919028.1, 372 aa), E8A73_RS37440 (WP_136924822.1, 414 aa), E8A73_RS37445 (WP_248913787.1, 949 aa), E8A73_RS41295 (WP_136922948.1, 349 aa), E8A73_RS41300 (WP_136922949.1, 906 aa), E8A73_RS41820 (WP_169508574.1, 365 aa), E8A73_RS42090 (WP_136924626.1, 800 aa), E8A73_RS42095 (WP_136924625.1, 561 aa), E8A73_RS42290 (WP_206080915.1, 879 aa), E8A73_RS45135 (WP_136921903.1, 880 aa), E8A73_RS45140 (WP_136921902.1, 355 aa), E8A73_RS45410 (WP_206080773.1, 1048 aa)
Not found in this genome: DotC (COG6034), DotD (COG6035), DotE (COG6036), DotF (COG6037), DotH (COG6038), DotN (COG6039)
